Organism: Zea mays CML52
Source: MaizeGDB_E2P2_CML52 E2P2 pathway table (computationally predicted pathway/genome database)

Reactions in order:
1. 2 (2E,6E)-farnesyl diphosphate + NAD(P)H + H+ <=> squalene + 2 diphosphate + NAD(P)+ (EC 2.5.1.21)
   enzyme: squalene synthase, encoded by Zm00019ab059640, Zm00019ab202610
2. squalene + dioxygen + a reduced [NADPH-hemoprotein reductase] => (3S)-2,3-epoxy-2,3-dihydrosqualene + H2O + an oxidized [NADPH-hemoprotein reductase] (EC 1.14.14.17)
   enzyme: squalene monooxygenase, encoded by Zm00019ab010100, Zm00019ab385700

Genes (4): Zm00019ab059640, Zm00019ab202610, Zm00019ab010100, Zm00019ab385700

Pathway name: epoxysqualene biosynthesis

Identifier: PWY-5670
Pathway class: Fatty Acid and Lipid Biosynthesis; Triterpenoid Biosynthesis
Part of: phytosterol biosynthesis (plants); plant sterol biosynthesis II
Linked pathways: (2E,6E)-farnesyl diphosphate -> trans, trans-farnesyl diphosphate biosynthesis
Evidence in the reference record: computational

Summary (from the reference record of this pathway):
squalene is a naturally occurring polyprenyl compound primarily known for its key role as an intermediate in sterol biosynthesis. The name originates from the scientific name for the shark (Squalus spp.), since shark liver oil is considered the richest source of squalene. However, squalene is abundant in many plant oils, including olive oil, palm oil, wheat-germ oil, amaranth oil, and rice bran oil. Squalene is structurally similar to β-carotene, and is produced in two steps from two molecules of (2E,6E)-farnesyl diphosphate which are joined and reduced by the enzyme squalene synthase. After its biosynthesis, squalene can be transported to other areas of the body for incorporation into tissues (in humans, about 60 percent of dietary squalene is absorbed and transported in serum to be distributed ubiquitously in different tissues, with the greatest concentration in the skin [PMID 9988781]) or it can be further metabolized by the enzyme squalene monooxygenase, generating (3S)-2,3-epoxy-2,3-dihydrosqualene. The fate of (3S)-2,3-epoxy-2,3-dihydrosqualene is different in different organisms. In animals and fungi it is substrate for lanosterol synthase, an enzyme that generates lanosterol, a main gateway for the synthesis of all other sterols in these organisms, including cholesterol (see cholesterol biosynthesis I). In plants (3S)-2,3-epoxy-2,3-dihydrosqualene is processed by cycloartenol synthase, which generates cycloartenol. This compound is then converted to many different sterol compounds (see phytosterol biosynthesis (plants)). Sterol biosynthesis by prokaryotic organisms is very rare. However, steroid precursors including lanosterol and cycloartenol were isolated from several prokaryotes, including Stigmatella aurantiaca [PMID 12519197], Nannocystis exedens, Gemmata obscuriglobus [PMID 14660793] and Methylosphaera hansonii [PMID 10802170]. In addtions, genes encoding the enzymes sqalene epoxidase and lanosterol synthase have been cloned from Methylococcus capsulatus [PMID 17928701].
